A KEGG organism pathway
Organism: Athalia rosae (coleseed sawfly) (Eukaryotes > Animals > Insects > Hymenoptera)
Genes are placed on KEGG's reference pathway by orthology. The organism may not use every step.

Genes
Prp5 (105686410): probable ATP-dependent RNA helicase DDX46 isoform X1 [K12811; EC 5.6.2.7]
Hel25E (105693174): ATP-dependent RNA helicase WM6 [K12812; EC 5.6.2.7]
l(2)37Cb (105689772): pre-mRNA-splicing factor ATP-dependent RNA helicase DHX16 isoform X1 [K12813; EC 5.6.2.6]
l(1)G0007 (105683471): pre-mRNA-splicing factor ATP-dependent RNA helicase PRP16 isoform X1 [K12815; EC 5.6.2.6]
105685094: pre-mRNA-processing factor 17 [K12816]
Prp18 (105683872): pre-mRNA-splicing factor 18 isoform X1 [K12817]
pea (105693819): ATP-dependent RNA helicase DHX8 [K12818; EC 5.6.2.6]
Slu7 (105687001): pre-mRNA-splicing factor Slu7 [K12819]
Dhx15 (105688511): putative pre-mRNA-splicing factor ATP-dependent RNA helicase PRP1 [K12820; EC 5.6.2.6]
SmB (105692860): small nuclear ribonucleoprotein-associated protein B [K11086]
SmD1 (105688299): probable small nuclear ribonucleoprotein Sm D1 [K11087]
SmD2 (105690731): probable small nuclear ribonucleoprotein Sm D2 [K11096]
SmD3 (105692356): small nuclear ribonucleoprotein Sm D3 [K11088]
SmE (105689318): probable small nuclear ribonucleoprotein E [K11097]
SmF (105692165): small nuclear ribonucleoprotein F isoform X1 [K11098]
SNRPG (105688377): probable small nuclear ribonucleoprotein G [K11099]
snRNP-U1-70K (105687827): LOW QUALITY PROTEIN: U1 small nuclear ribonucleoprotein 70 kDa [K11093]
snRNP-U1-C (105693316): U1 small nuclear ribonucleoprotein C [K11095]
Prp40 (105693279): pre-mRNA-processing factor 40 homolog A [K12821]
105687746: DEAD-box ATP-dependent RNA helicase 20-like isoform X1 [K12823; EC 5.6.2.7]
105687748: ATP-dependent RNA helicase p62-like isoform X1 [K12823; EC 5.6.2.7]
105687972: ATP-dependent RNA helicase dbp2-like isoform X2 [K12823; EC 5.6.2.7]
105688178: ATP-dependent RNA helicase dbp2-like isoform X1 [K12823; EC 5.6.2.7]
105688332: ATP-dependent RNA helicase p62-like [K12823; EC 5.6.2.7]
105688874: transcription elongation regulator 1 isoform X1 [K12824]
U2A (105691634): probable U2 small nuclear ribonucleoprotein A' [K11092]
snf (105688263): U1 small nuclear ribonucleoprotein A [K11094]
Sf3a1 (105693231): splicing factor 3A subunit 1 [K12825]
Sf3a2 (105694101): splicing factor 3A subunit 2 [K12826]
noi (105686040): splicing factor 3A subunit 3 [K12827]
Sf3b1 (105686606): splicing factor 3B subunit 1 isoform X1 [K12828]
Sf3b2 (105685607): splicing factor 3B subunit 2 [K12829]
Sf3b3 (105687825): splicing factor 3B subunit 3 [K12830]
Spx (105693295): splicing factor 3B subunit 4 [K12831]
Sf3b6 (112694969): splicing factor 3B subunit 6 [K12833]
Phf5a (105689484): PHD finger-like domain-containing protein 5A [K12834]
105693825: ATP-dependent RNA helicase DDX42 [K12835; EC 5.6.2.7]
U2af38 (105683955): splicing factor U2af 38 kDa subunit isoform X2 [K12836]
U2af50 (105686460): splicing factor U2AF 50 kDa subunit isoform X1 [K12837]
hfp (105689101): poly(U)-binding-splicing factor half pint isoform X2 [K12838]
Spf30 (105691552): survival of motor neuron-related-splicing factor 30 [K12839]
Spf45 (105690322): splicing factor 45 [K12840]
105689583: U2 snRNP-associated SURP motif-containing protein isoform X2 [K12842]
105693601: U6 snRNA-associated Sm-like protein LSm2 [K12621]
LSm3 (105689092): U6 snRNA-associated Sm-like protein LSm3 [K12622]
105689833: U6 snRNA-associated Sm-like protein LSm4 [K12623]
105691861: U6 snRNA-associated Sm-like protein LSm5 [K12624]
105690709: U6 snRNA-associated Sm-like protein LSm6 [K12625]
LSm7 (105688944): U6 snRNA-associated Sm-like protein LSm7 [K12626]
105685042: U6 snRNA-associated Sm-like protein LSm8 [K12627]
Prp3 (105688089): U4/U6 small nuclear ribonucleoprotein Prp3 [K12843]
U4-U6-60K (105688764): U4/U6 small nuclear ribonucleoprotein Prp4 [K12662]
105691677: peptidyl-prolyl cis-trans isomerase H [K09567; EC 5.2.1.8]
Prp31 (105683478): U4/U6 small nuclear ribonucleoprotein Prp31 [K12844]
hoip (105689733): NHP2-like protein 1 homolog [K12845]
ytr (105683112): U4/U6.U5 small nuclear ribonucleoprotein 27 kDa protein [K12846]
Usp39 (105693544): U4/U6.U5 tri-snRNP-associated protein 2 [K12847]
105692260: U4/U6.U5 tri-snRNP-associated protein 1 [K11984]
105694142: zinc finger matrin-type protein 2 [K12848]
Prp38 (105687606): pre-mRNA-splicing factor 38 [K12849]
105684625: pre-mRNA-splicing factor 38B isoform X1 [K12850]
105685663: 116 kDa U5 small nuclear ribonucleoprotein component [K12852]
l(3)72Ab (105693497): putative U5 small nuclear ribonucleoprotein 200 kDa helicase [K12854; EC 5.6.2.6]
Prp6 (105687502): pre-mRNA-processing factor 6 [K12855]
Prp8 (105685538): pre-mRNA-processing-splicing factor 8 [K12856]
105687592: U5 small nuclear ribonucleoprotein 40 kDa protein [K12857]
105683589: probable ATP-dependent RNA helicase DDX23 [K12858; EC 5.6.2.7]
Dim1 (105682923): thioredoxin-like protein 4A [K12859]
Prp19 (105683411): pre-mRNA-processing factor 19 [K10599; EC 2.3.2.27]
Cdc5 (105690427): cell division cycle 5-like protein [K12860]
BCAS2 (105693468): pre-mRNA-splicing factor SPF27 [K12861]
Tango4 (105687324): pleiotropic regulator 1 [K12862]
c12.1 (105689919): protein CWC15 homolog B [K12863]
105686659: beta-catenin-like protein 1 [K12864]
105685975: heat shock protein 68-like [K03283]
Hsc70-4 (105686374): heat shock 70 kDa protein cognate 4 [K03283]
105692540: heat shock protein 70 A1-like [K03283]
105684462: heat shock protein 70 A1-like [K03283]
125500637: heat shock protein 70 A1-like [K03283]
125500638: heat shock protein 70 A1-like [K03283]
105691047: heat shock 70 kDa protein cognate 4-like isoform X1 [K03283]
PQBP1 (105693734): polyglutamine-binding protein 1 isoform X1 [K12865]
105683042: WW domain-binding protein 11-like [K12866]
Bx42 (105688878): puff-specific protein Bx42 [K06063]
fand (105691893): pre-mRNA-splicing factor syf1 homolog [K12867]
105684401: pre-mRNA-splicing factor syf2 [K12868]
crn (105690791): protein crooked neck [K12869]
105685355: pre-mRNA-splicing factor ISY1 homolog [K12870]
Cypl (105683122): peptidyl-prolyl cis-trans isomerase-like 1 [K12733; EC 5.2.1.8]
105685777: peptidyl-prolyl cis-trans isomerase E [K09564; EC 5.2.1.8]
105684928: coiled-coil domain-containing protein 12 [K12871]
105686990: pre-mRNA-splicing factor RBM22 [K12872]
l(1)10Bb (105694074): protein BUD31 homolog [K12873]
105685342: RNA helicase aquarius [K12874]
105685306: eukaryotic initiation factor 4A-III [K13025; EC 5.6.2.7]
tsu (105683146): RNA-binding protein 8A [K12876]
mago (105689571): protein mago nashi homolog [K12877]
Hpr1 (105689601): THO complex subunit 1 [K12878]
tho2 (105688127): THO complex subunit 2 [K12879]
tex (125500050): THO complex subunit 3 [K12880]
Ref1 (105693820): THO complex subunit 4 [K12881]
Cbp80 (105688490): nuclear cap-binding protein subunit 1 [K12882]
Cbp20 (105689896): nuclear cap-binding protein subunit 2 [K12883]
Hrb87F (105693216): heterogeneous nuclear ribonucleoprotein A1, A2/B1 homolog isoform X3 [K12741]
HnRNP-K (105687560): heterogeneous nuclear ribonucleoprotein K isoform X1 [K12886]
SF2 (105692348): serine/arginine-rich splicing factor 1A [K12890]
SC35 (105687653): serine/arginine-rich splicing factor 2 [K12891]
B52 (105686070): serine-arginine protein 55 isoform X1 [K12893]
105685245: serine/arginine-rich splicing factor 7-like isoform X1 [K12896]
105686732: transformer-2 protein homolog alpha isoform X1 [K12897]

Name of this pathway: Spliceosome - Athalia rosae (coleseed sawfly)
KEGG pathway aroa03040
Class: Genetic Information Processing > Transcription
